D-glucarate degradation in Ruania alkalisoli

Class: Carbohydrate acid metabolism. Proteins placed by automatic annotation (unreviewed entries).

Sub-pathway: 2,5-dioxopentanoate from D-glucarate
Step 2 of 2: 5-dehydro-4-deoxyglucarate dehydratase (EC 4.2.1.41). Genes: kdgD (IM660_04950, A0A7M1SVR4)
  5-dehydro-4-deoxy-D-glucarate + H(+) = 2,5-dioxopentanoate + CO2 + H2O [RHEA:24608]
